Organism: Dethiosulfovibrio peptidovorans DSM 11002. Proteins placed by automatic annotation (unreviewed entries).

Sub-pathway: 3-deoxy-D-manno-octulosonate from D-ribulose 5-phosphate
Step 2 of 3: 3-deoxy-8-phosphooctulonate synthase (EC 2.5.1.55). Genes: kdsA (Dpep_0244, D2Z358)
  D-arabinose 5-phosphate + phosphoenolpyruvate + H2O = 3-deoxy-alpha-D-manno-2-octulosonate-8-phosphate + phosphate [RHEA:14053]

Pathway: 3-deoxy-D-manno-octulosonate biosynthesis (carbohydrate biosynthesis) in Dethiosulfovibrio peptidovorans DSM 11002.
